Salmonella enterica subsp. enterica serovar Enteritidis str. EC20120581
============================================================

Carbohydrate-active enzymes of this genome, by CAZy family (locus or protein name [GenBank protein]).
Taxonomy ID: 1412604
Lineage: cellular organisms; Bacteria; Pseudomonadati; Pseudomonadota; Gammaproteobacteria; Enterobacterales; Enterobacteriaceae; Salmonella; Salmonella enterica; Salmonella enterica subsp. enterica; Salmonella enterica subsp. enterica serovar Enteritidis
Glycoside Hydrolases (GH) in 46 proteins; GlycosylTransferases (GT) in 43 proteins; Carbohydrate Esterases (CE) in 3 proteins; Carbohydrate-Binding Modules (CBM) in 12 proteins

GH1
  AV82_20630 [AHT45041.1]
  AV82_16505 [AHT44337.1]
GH3
  AV82_12210 [AHT43610.1]
  AV82_10635 [AHT43339.1]
GH4
  AV82_09975 [AHT43226.1]
  AV82_23500 [AHT45503.1]
GH8
  AV82_19695 [AHT44883.1]
GH13
  AV82_06060 [AHT42550.1]
  AV82_24235 [AHT45632.1]
  AV82_08655 [AHT42991.1]
  AV82_19990 (MalS) [AHT44933.1]
GH18+CBM5
  AV82_00095 [AHT41545.1]
GH19
  AV82_06710 (fragment) [AHT42661.1]
GH19+CBM73
  AV82_01355 [AHT41763.1]
GH23
  AV82_15510 [AHT44160.1]
  AV82_14485 [AHT43984.1]
  AV82_07155 (EmtA) [AHT42735.1]
  AV82_25025 [AHT45752.1]
  AV82_16885 (MltC) [AHT44399.1]
GH23+CBM50+CBM50
  AV82_01495 (MltD) [AHT41784.1]
GH24
  AV82_19620 (fragment) [AHT44871.1]
  AV82_06620 [AHT42648.1]
GH31
  AV82_20460 [AHT45019.1]
  AV82_21975 [AHT45255.1]
  AV82_00230 [AHT41568.1]
GH33
  AV82_10385 [AHT43299.1]
GH37
  AV82_19610 (TreF) [AHT44869.1]
  AV82_07170 (TreA) [AHT42738.1]
GH43
  AV82_00870 [AHT41676.1]
GH73
  AV82_10790 (FlgJ) [AHT43367.1]
  AV82_19980 [AHT44932.1]
GH77
  AV82_19135 (MalQ) [AHT44782.1]
GH102
  AV82_16145 (MltA) [AHT44275.1]
GH103
  AV82_15255 [AHT44112.1]
GH105
  AV82_06345 [AHT42597.1]
GH108
  AV82_00085 [AHT41543.1]
  AV82_08110 [AHT42892.1]
GH127
  AV82_20070 [AHT44948.1]
GH186
  AV82_10970 (MdoG) [AHT43399.1]
  AV82_08300 (MdoD) [AHT42926.1]
GHnc
  AV82_20750 [AHT45060.1]
GT1
  AV82_14915 [AHT44058.1]
GT2
  AV82_20240 [AHT44978.1]
  AV82_11915 [AHT43557.1]
  AV82_02995 [AHT42049.1]
  AV82_11935 [AHT43561.1]
  AV82_11775 [AHT43530.1]
  AV82_10965 [AHT43398.1]
  AV82_11785 [AHT43532.1]
  AV82_19705 (BcsA) [AHT44885.1]
  AV82_12880 [AHT43723.1]
  AV82_13445 (short fragment) [AHT43818.1]
GT4
  AV82_11780 [AHT43531.1]
  AV82_20315 [AHT44993.1]
  AV82_11890 [AHT43552.1]
  AV82_20300 [AHT44990.1]
  AV82_11860 [AHT43546.1]
  AV82_20275 [AHT44985.1]
GT5
  AV82_19240 (GlgA) [AHT44803.1]
GT8
  AV82_20295 [AHT44989.1]
  AV82_20290 [AHT44988.1]
GT9
  AV82_20320 [AHT44994.1]
  AV82_20265 [AHT44983.1]
  AV82_20260 [AHT44982.1]
GT19
  AV82_01335 (LpxB) [AHT41759.1]
GT20
  AV82_06250 [AHT42581.1]
GT26
  AV82_21450 [AHT45178.1]
GT28
  AV82_00750 (MurG) [AHT41655.1]
GT30
  AV82_20325 [AHT44995.1]
GT35
  AV82_19140 [AHT44783.1]
  AV82_19235 [AHT44802.1]
GT51
  AV82_01120 (MrcB) [AHT41719.1]
  AV82_18080 (MtgA) [AHT44602.1]
  AV82_14270 [AHT43948.1]
  AV82_19020 (MrcA) [AHT44762.1]
GT56
  AV82_21440 [AHT45176.1]
GT73
  AV82_20280 [AHT44986.1]
GT83
  AV82_12895 (ArnT) [AHT43726.1]
GT119
  AV82_00745 [AHT41654.1]
  AV82_03410 [AHT42122.1]
GT120
  AV82_21445 [AHT45177.1]
GT121
  AV82_20270 [AHT44984.1]
GTnc
  AV82_11925 [AHT43559.1]
  AV82_22775 [AHT45385.1]
CE8
  AV82_04195 [AHT42242.1]
CE9
  AV82_03665 (NagA) [AHT42158.1]
CE11
  AV82_00780 (LpxC) [AHT41661.1]
CBM34+GH13
  AV82_02160 [AHT41900.1]
CBM48+GH13
  AV82_08660 [AHT42992.1]
  AV82_19250 [AHT44805.1]
  AV82_08650 [AHT42990.1]
  AV82_19255 [AHT44806.1]
CBM50
  AV82_16430 [AHT44323.1]
  AV82_06455 [AHT42618.1]
  AV82_15755 (NlpD) [AHT44206.1]
  AV82_15035 [AHT44079.1]